Organism: Solanum melongena
Source: EggplantCyc enzyme list, placed on PMN pathways by enzyme name (computationally predicted pathway/genome database)

Reactions in order:
1. an oxidized thioredoxin + NADPH + H+ => a reduced thioredoxin + NADP+ (EC 1.8.1.9)
   enzyme: thioredoxin reductase, encoded by SME2.5_01868.1_G00008.1, SME2.5_13093.1_G00002.1, SME2.5_14456.1_G00002.1, SME2.5_15362.1_G00001.1, SME2.5_02458.1_G00008.1, SME2.5_02458.1_G00009.1, SME2.5_02596.1_G00005.1, SME2.5_02771.1_G00002.1, SME2.5_02771.1_G00005.1, SME2.5_02798.1_G00001.1, SME2.5_02798.1_G00002.1, SME2.5_02798.1_G00003.1, SME2.5_02798.1_G00004.1, SME2.5_02975.1_G00002.1, SME2.5_02975.1_G00003.1, SME2.5_00151.1_G00016.1, SME2.5_00159.1_G00007.1, SME2.5_00159.1_G00008.1, SME2.5_03484.1_G00005.1, SME2.5_03484.1_G00006.1, SME2.5_04806.1_G00006.1, SME2.5_04890.1_G00003.1, SME2.5_00460.1_G00001.1, SME2.5_05641.1_G00002.1, SME2.5_05953.1_G00003.1, SME2.5_00755.1_G00007.1, SME2.5_07032.1_G00001.1, SME2.5_07736.1_G00001.1, SME2.5_08427.1_G00001.1, SME2.5_09299.1_G00004.1, SME2.5_09386.1_G00001.1, SME2.5_09386.1_G00002.1, SME2.5_01375.1_G00009.1, SME2.5_09386.1_G00003.1, SME2.5_09386.1_G00004.1, SME2.5_09662.1_G00007.1, SME2.5_09662.1_G00008.1, SME2.5_01553.1_G00004.1, SME2.5_11191.1_G00001.1, SME2.5_11461.1_G00003.1, SME2.5_01702.1_G00001.1
   follows step 2
2. a reduced thioredoxin + an oxidized electron carrier => an oxidized thioredoxin + a reduced two electron carrier
   no enzyme is linked to this step in the database

Genes (41): SME2.5_01868.1_G00008.1, SME2.5_13093.1_G00002.1, SME2.5_14456.1_G00002.1, SME2.5_15362.1_G00001.1, SME2.5_02458.1_G00008.1, SME2.5_02458.1_G00009.1, SME2.5_02596.1_G00005.1, SME2.5_02771.1_G00002.1, SME2.5_02771.1_G00005.1, SME2.5_02798.1_G00001.1, SME2.5_02798.1_G00002.1, SME2.5_02798.1_G00003.1, SME2.5_02798.1_G00004.1, SME2.5_02975.1_G00002.1, SME2.5_02975.1_G00003.1, SME2.5_00151.1_G00016.1, SME2.5_00159.1_G00007.1, SME2.5_00159.1_G00008.1, SME2.5_03484.1_G00005.1, SME2.5_03484.1_G00006.1, SME2.5_04806.1_G00006.1, SME2.5_04890.1_G00003.1, SME2.5_00460.1_G00001.1, SME2.5_05641.1_G00002.1, SME2.5_05953.1_G00003.1, SME2.5_00755.1_G00007.1, SME2.5_07032.1_G00001.1, SME2.5_07736.1_G00001.1, SME2.5_08427.1_G00001.1, SME2.5_09299.1_G00004.1, SME2.5_09386.1_G00001.1, SME2.5_09386.1_G00002.1, SME2.5_01375.1_G00009.1, SME2.5_09386.1_G00003.1, SME2.5_09386.1_G00004.1, SME2.5_09662.1_G00007.1, SME2.5_09662.1_G00008.1, SME2.5_01553.1_G00004.1, SME2.5_11191.1_G00001.1, SME2.5_11461.1_G00003.1, SME2.5_01702.1_G00001.1

This is the pathway thioredoxin pathway

Identifier: THIOREDOX-PWY
Pathway class: Reductant Biosynthesis
Evidence in the reference record: experimental

Summary (from the reference record of this pathway):
General background: Thioredoxins are ubiquitous small proteins, i.e. thiol:disulfide oxidoreductases, which contain a reactive disulfide bridge. Therefore reduced thioredoxins have the ability to regulate a vast number of physiological functions by reducing disulfide bridges on target proteins. The so oxidized thiredoxins are then reduced back by thioredoxin reductases; the cyclic process referred to as thioredoxin system [PMID 15012197]. Thioredoxins are found in different cellular components such as cytosol (TRXh), mitochondria and chloroplasts (TRXm, f, x and y). Those thioredoxins are reduced by different electron donor systems; the chloroplastic thioredoxins using ferredoxin and the cytosolic/mitochondrial thioredoxins NADPH as electron source [PMID 15642341]. About the pathway: Two genes (NTRA, NTRB) encoding cytosolic and mitochondrial isoforms of thioredoxin disulfide reductase have been identified and partially characterized in Arabidopsis thaliana [PMID 8308900]. Using knock-out mutants of Arabidopsis the two genes have been shown to both express two splice variants each, encoding for cytosolic and mitochondrial isoforms. The results indicate that NTRA codes mainly for the cytosolic isoform and NTRB represents the major mitochondrial form [PMID 8308900] [PMID 15642341]. Recently a third isoform NTRC has been identified in rice which counterpart in Arabidopsis thaliana appears to be involved in plant protection against oxidative stress [PMID 15292215].
